Organism: Dioscorea dumetorum
Source: MapMan bin assignment (PLAZA 5.0)

Genes assigned to this bin (2):
- DDU002G0270
- DDU734G0001

MapMan bin: Protein biosynthesis > mRNA quality control > NMD Nonsense-Mediated Decay > SMG1C protein kinase complex > component SMG9
Identifier: 17.3.2.2.3
Parent bin: Protein biosynthesis > mRNA quality control > NMD Nonsense-Mediated Decay > SMG1C protein kinase complex
